Unassigned in Stenotrophomonas maltophilia ATCC 19867
Subsystem of AGORA2 Stenotrophomonas maltophilia ATCC 19867, a genome-scale metabolic model of Stenotrophomonas maltophilia ATCC 19867, version 2.01. It holds 5 reactions and 3 genes.

1. Propanoate:CoA ligase (AMP-forming) irreversible (r0318i)
   ATP + H+ + Propionate -> Propinol adenylate + Diphosphate  (cytosol)
   Genes: acs or acs

2. Propinol Adenylate:Coa Ligase (AMP-Forming) Ec:6.2.1.17 Ec:6.2.1.1 (r0220)
   Propinol adenylate + CoA <-> AMP + H+ + Propanoyl-CoA  (cytosol)
   Genes: acs or acs

3. ATP:(R)-Glycerate 3-Phosphotransferase Ec:2.7.1.31 (r0339)
   ATP + D-glycerate -> 3-Phospho-D-glycerate + ADP + H+  (cytosol)
   Genes: pdxY or pdxY

4. Isocitrate:NADP+ Oxidoreductase (Decarboxylating) Ec:1.1.1.42 (r0422)
   Isocitrate + NADP+ <-> oxalatosuccinate(3-) + H+ + NADPH  (cytosol)
   Genes: G370_RS0112205

5. Oxalosuccinate:NADP+ Oxidoreductase (Decarboxylating) Ec:1.1.1.42 (r0082)
   oxalatosuccinate(3-) + H+ -> 2-Oxoglutarate + CO2  (cytosol)
   Genes: G370_RS0112205

Genes: G370_RS0112205, acs, pdxY